# Solute transport > primary active transport > V-type ATPase complex > peripheral V1 subcomplex > subunit A

Organism: Lotus japonicus
Source: MapMan bin assignment (MapMan store resource 543)

Genes assigned to this bin (1):
- lotjagi3g1v0341700

Identifier: 24.1.1.2.1
Parent bin: Solute transport > primary active transport > V-type ATPase complex > peripheral V1 subcomplex
